Heme synthesis in uncultured Ruminococcus sp ERR1022403
Subsystem of AGORA2 uncultured Ruminococcus sp ERR1022403, a genome-scale metabolic model of uncultured Ruminococcus sp ERR1022403, version 2.01. It holds 3 reactions and 2 genes.

1. Porphobilinogen Synthase (PPBNGS), EC 4.2.1.24
   2 5-Amino-4-oxopentanoate -> 2 H2O + H+ + Porphobilinogen  (cytosol)
   Rhea 24067; KEGG R00036; MetaNetX MNXR103095

2. Hydroxymethylbilane Synthase (HMBS), EC 2.5.1.61, 4.3.1.8
   H2O + 4 Porphobilinogen -> Hydroxymethylbilane + 4 Ammonium  (cytosol)
   Genes: uncultured_Ruminococcus_sp_ERR1022403.RAST.CDS.2837
   Rhea 13188; KEGG R00084; MetaNetX MNXR100658

3. Uroporphyrinogen-Iii Synthase (UPP3S), EC 4.2.1.75
   Hydroxymethylbilane -> H2O + Uroporphyrinogen III  (cytosol)
   Genes: uncultured_Ruminococcus_sp_ERR1022403.RAST.CDS.2838
   KEGG R03165; MetaNetX MNXR105139